Pathway: Pentose and glucuronate interconversions - Aureliella helgolandensis
KEGG pathway ahel00040
Organism: Aureliella helgolandensis (Prokaryotes > Bacteria > Planctomycetota > Aureliella)
Projected from a reference pathway through KEGG orthologs, so not all of it need apply to this organism.
Class: Metabolism > Carbohydrate metabolism

Reactions:
UDP-glucose <=> UDP-glucuronate. UDP-glucose + H2O + 2 NAD+ <=> UDP-glucuronate + 2 NADH + 2 H+ (R00286, EC 1.1.1.22). Catalysed by UDPglucose 6-dehydrogenase: tuaD (Q31a_49370).
Xylitol <=> D-Xylulose. Xylitol + NAD+ <=> D-Xylulose + NADH + H+ (R01896, EC 1.1.1.14). Catalysed by L-iditol 2-dehydrogenase: Q31a_30660, gutB_2 (Q31a_58160).
D-Xylulose <=> D-Xylulose 5-phosphate. ATP + D-Xylulose <=> ADP + D-Xylulose 5-phosphate (R01639, EC 2.7.1.17). Catalysed by xylulokinase: xylB (Q31a_24060).
D-Glucose 1-phosphate => UDP-glucose. UTP + D-Glucose 1-phosphate <=> Diphosphate + UDP-glucose (R00289, EC 2.7.7.9). Catalysed by UTP--glucose-1-phosphate uridylyltransferase: gtaB (Q31a_23270).
D-Glucuronate <=> D-Fructuronate (R01482, EC 5.3.1.12). Catalysed by glucuronate isomerase: Q31a_56440.
D-Galacturonate <=> D-Tagaturonate (R01983, EC 5.3.1.12). Catalysed by glucuronate isomerase: Q31a_56440.
L-Xylulose <=> L-Xylulose 1-phosphate. ATP + L-Xylulose <=> ADP + L-Xylulose 1-phosphate (R01902, EC 2.7.1.5). Catalysed by rhamnulokinase: rhaB (Q31a_22780).
D-Xylonate <=> 2-Dehydro-3-deoxy-D-xylonate. D-Xylonate <=> 2-Dehydro-3-deoxy-D-xylonate + H2O (R02429, EC 4.2.1.82). Catalysed by xylonate dehydratase: ilvD_1 (Q31a_08820).
2-Dehydro-3-deoxy-D-xylonate <=> Pyruvate. 2-Dehydro-3-deoxy-D-xylonate <=> Pyruvate + Glycolaldehyde (R01782, EC 4.1.2.28). Catalysed by 2-dehydro-3-deoxy-D-pentonate aldolase: dapA_4 (Q31a_61470).
2-Dehydro-3-deoxy-D-xylonate => 2,5-Dioxopentanoate. 2-Dehydro-3-deoxy-D-xylonate <=> 2,5-Dioxopentanoate + H2O (R09186, EC 4.2.1.141). Catalysed by 2-dehydro-3-deoxy-D-arabinonate dehydratase: Q31a_23800.
2,5-Dioxopentanoate => 2-Oxoglutarate. 2,5-Dioxopentanoate + NADP+ + H2O <=> 2-Oxoglutarate + NADPH + H+ (R00264, EC 1.2.1.26). Catalysed by 2,5-dioxopentanoate dehydrogenase: aldH (Q31a_22560).
D-Xylose <=> D-Xylulose (R01432, EC 5.3.1.5). Catalysed by xylose isomerase: xylA (Q31a_61740).
D-Tagaturonate <=> D-Fructuronate (R11624, EC 5.1.2.7). Catalysed by tagaturonate epimerase: Q31a_38620.
D-Ribulose 5-phosphate <=> D-Xylulose 5-phosphate (R01529, EC 5.1.3.1). Catalysed by ribulose-phosphate 3-epimerase: rpe (Q31a_22320).
D-Ribulose 1-phosphate <=> Glycerone phosphate + Glycolaldehyde (R12696, EC 4.1.2.17). Catalysed by L-fuculose-phosphate aldolase: mtnB_1 (Q31a_02600), fucA_1 (Q31a_31690).
L-Ribulose 5-phosphate <=> L-Xylulose 5-phosphate (R03244, EC 5.1.3.22). Catalysed by L-ribulose-5-phosphate 3-epimerase: ulaE (Q31a_07090), Q31a_03190, Q31a_22060.
